Arginine biosynthesis in Arsenicicoccus oral taxon 190 F0371

Genome GCF_001189535.1 (Actinomycetota); 12 of 12 orthologous groups present.

- ArgA, N-acetylglutamate synthase (COG1246; EC 2.3.1.1): ADJ73_RS07330 (WP_050347734.1, 179 aa)
- ArgJ, Glutamate N-acetyltransferase (ornithine transacetylase) (COG1364; EC 2.3.1.1;EC 2.3.1.35): ADJ73_RS10865 (WP_050348279.1, 383 aa)
- ArgB, N-acetylglutamate kinase (COG0548; EC 2.7.2.8): ADJ73_RS10870 (WP_253272726.1, 286 aa)
- ArgC, N-acetyl-gamma-glutamylphosphate reductase (COG0002; EC 1.2.1.38): ADJ73_RS10860 (WP_050348278.1, 348 aa)
- ArgD, Acetylornithine aminotransferase (COG0160; EC 2.6.1.11): ADJ73_RS04460 (WP_050347278.1, 418 aa)
- ArgD, Acetylornithine aminotransferase (COG4992; EC 2.6.1.11;EC 2.6.1.17): ADJ73_RS02605 (WP_050346973.1, 405 aa), ADJ73_RS10875 (WP_050348280.1, 401 aa)
- ArgE, Acetylornithine deacetylase (COG0624; EC 3.5.1.16): ADJ73_RS04440 (WP_050347276.1, 406 aa), ADJ73_RS06845 (WP_050349292.1, 392 aa), ADJ73_RS08615 (WP_050347940.1, 360 aa), ADJ73_RS12620 (WP_050348555.1, 447 aa), ADJ73_RS12725 (WP_050348570.1, 447 aa)
- CarA, Carbamoylphosphate synthase small subunit (COG0505; EC 6.3.5.5): ADJ73_RS11195 (WP_050348327.1, 396 aa)
- CarB, Carbamoylphosphate synthase large subunit (COG0458; EC 6.3.5.5): ADJ73_RS11200 (WP_050348328.1, 1103 aa)
- ArgF, Ornithine carbamoyltransferase (COG0078; EC 2.1.3.3): ADJ73_RS04185 (WP_050347230.1, 333 aa)
- ArgG, Argininosuccinate synthase (COG0137; EC 6.3.4.5): ADJ73_RS14210 (WP_050348810.1, 474 aa)
- ArgH, Argininosuccinate lyase (COG0165; EC 4.3.2.1): ADJ73_RS10885 (WP_050348282.1, 476 aa)
